Protein processing in endoplasmic reticulum - Olivibacter sp. LS-1
KEGG pathway oli04141
Organism: Olivibacter sp. LS-1 (Prokaryotes > Bacteria > Bacteroidota > Olivibacter)
Projected from a reference pathway through KEGG orthologs, so not all of it need apply to this organism.
Class: Genetic Information Processing > Folding, sorting and degradation

The endoplasmic reticulum (ER) is a subcellular organelle where proteins are folded with the help of lumenal chaperones. Newly synthesized peptides enter the ER via the sec61 pore and are glycosylated. Correctly folded proteins are packaged into transport vesicles that shuttle them to the Golgi complex. Misfolded proteins are retained within the ER lumen in complex with molecular chaperones. Proteins that are terminally misfolded bind to BiP and are directed toward degradation through the proteasome in a process called ER-associated degradation (ERAD). Accumulation of misfolded proteins in the ER causes ER stress and activates a signaling pathway called the unfolded protein response (UPR). In certain severe situations, however, the protective mechanisms activated by the UPR are not sufficient to restore normal ER function and cells die by apoptosis.

[Genes]
FKG96_11470: HSP90 family protein [K04079]
htpG (FKG96_14070): molecular chaperone HtpG [K04079]
FKG96_11700: Hsp20/alpha crystallin family protein [K13993]
FKG96_14000: Hsp20/alpha crystallin family protein [K13993]
FKG96_18155: Hsp20/alpha crystallin family protein [K13993]
FKG96_23960: Hsp20/alpha crystallin family protein [K13993]
